One subsystem of AGORA2 Ewingella americana BRK18a, a genome-scale metabolic model of Ewingella americana BRK18a, version 2.01: 105 reactions and 32 genes.

1. 3-oxoacyl-[acyl-carrier-protein] synthase (n-C10:0), EC 2.3.1.41
   proton + Malonyl-[acyl-carrier protein] + Octanoyl-ACP (n-C8:0ACP) => 3-Oxodecanoyl-[acyl-carrier protein] + acyl carrier protein + Carbon dioxide  (cytosol)
   Genes: ((A8A01_RS04040 or A8A01_RS07325) and (A8A01_RS16570 or A8A01_RS06135 or A8A01_RS04020 or A8A01_RS33380 or A8A01_RS01845 or A8A01_RS10805)) or A8A01_RS08065

2. 3-oxoacyl-[acyl-carrier-protein] reductase (n-C10:0), EC 1.1.1.100
   3-Oxodecanoyl-[acyl-carrier protein] + proton + Nicotinamide adenine dinucleotide phosphate - reduced <=> (R)-3-Hydroxydecanoyl-[acyl-carrier protein] + Nicotinamide adenine dinucleotide phosphate  (cytosol)
   Genes: A8A01_RS02685 or A8A01_RS20445 or A8A01_RS25700 or A8A01_RS16555 or A8A01_RS33395 or A8A01_RS00055 or A8A01_RS04030 or A8A01_RS22935 or A8A01_RS22235 or A8A01_RS26775 or A8A01_RS20510 or A8A01_RS00460 or A8A01_RS00300 or A8A01_RS06725 or A8A01_RS00430 or A8A01_RS06545 or A8A01_RS26115 or A8A01_RS10585

3. acyl-[acyl-carrier-protein] synthetase  (n-C12:0), EC 6.2.1.20
   acyl carrier protein + ATP + laurate => AMP + Dodecanoyl-ACP (n-C12:0ACP) + Diphosphate  (cytosol)

4. 3-oxoacyl-[acyl-carrier-protein] synthase (n-C14:0), EC 2.3.1.41
   Dodecanoyl-ACP (n-C12:0ACP) + proton + Malonyl-[acyl-carrier protein] => 3-Oxotetradecanoyl-[acyl-carrier protein] + acyl carrier protein + Carbon dioxide  (cytosol)
   Genes: ((A8A01_RS07325 or A8A01_RS04040) and (A8A01_RS04020 or A8A01_RS06135 or A8A01_RS16570 or A8A01_RS33380 or A8A01_RS01845 or A8A01_RS10805)) or A8A01_RS08065

5. 3-oxoacyl-[acyl-carrier-protein] reductase (n-C14:0), EC 1.1.1.100
   3-Oxotetradecanoyl-[acyl-carrier protein] + proton + Nicotinamide adenine dinucleotide phosphate - reduced <=> (R)-3-Hydroxytetradecanoyl-[acyl-carrier protein] + Nicotinamide adenine dinucleotide phosphate  (cytosol)
   Genes: A8A01_RS20445 or A8A01_RS02685 or A8A01_RS16555 or A8A01_RS25700 or A8A01_RS00055 or A8A01_RS33395 or A8A01_RS22935 or A8A01_RS04030 or A8A01_RS22235 or A8A01_RS20510 or A8A01_RS26775 or A8A01_RS00460 or A8A01_RS00300 or A8A01_RS06725 or A8A01_RS06545 or A8A01_RS00430 or A8A01_RS10585 or A8A01_RS26115

6. 10-methyl-undecanoyl-ACPmalonyl-[acyl-carrier-protein] C-acyltransferase (decarboxylating), EC 2.3.1.41
   10-methyl-undecanoyl-ACP + proton + Malonyl-[acyl-carrier protein] => 12-methyl-3-oxo-tridecanoyl-ACP + acyl carrier protein + Carbon dioxide  (cytosol)
   Genes: (A8A01_RS07325 or A8A01_RS04040) and (A8A01_RS04020 or A8A01_RS16570 or A8A01_RS06135 or A8A01_RS33380 or A8A01_RS01845 or A8A01_RS10805)

7. 12-methyl-3-oxo-tridecanoyl-ACPNADP+ oxidoreductase, EC 1.1.1.100
   12-methyl-3-oxo-tridecanoyl-ACP + proton + Nicotinamide adenine dinucleotide phosphate - reduced <=> 12-methyl-3-hydroxy-tridecanoyl-ACP + Nicotinamide adenine dinucleotide phosphate  (cytosol)
   Genes: A8A01_RS22935 or A8A01_RS04030 or A8A01_RS22235 or A8A01_RS16555 or A8A01_RS25700 or A8A01_RS20445 or A8A01_RS02685 or A8A01_RS00055 or A8A01_RS33395 or A8A01_RS06545 or A8A01_RS00430 or A8A01_RS06725 or A8A01_RS10585 or A8A01_RS26115 or A8A01_RS20510 or A8A01_RS26775 or A8A01_RS00300 or A8A01_RS00460

8. 3-oxoacyl-[acyl-carrier-protein] synthase (n-C12:0), EC 2.3.1.41
   Decanoyl-ACP (n-C10:0ACP) + proton + Malonyl-[acyl-carrier protein] => 3-Oxododecanoyl-[acyl-carrier protein] + acyl carrier protein + Carbon dioxide  (cytosol)
   Genes: ((A8A01_RS07325 or A8A01_RS04040) and (A8A01_RS10805 or A8A01_RS01845 or A8A01_RS33380 or A8A01_RS06135 or A8A01_RS16570 or A8A01_RS04020)) or A8A01_RS08065

9. 3-oxoacyl-[acyl-carrier-protein] reductase (n-C12:0), EC 1.1.1.100
   3-Oxododecanoyl-[acyl-carrier protein] + proton + Nicotinamide adenine dinucleotide phosphate - reduced <=> (R)-3-Hydroxydodecanoyl-[acyl-carrier protein] + Nicotinamide adenine dinucleotide phosphate  (cytosol)
   Genes: A8A01_RS26115 or A8A01_RS10585 or A8A01_RS00430 or A8A01_RS06545 or A8A01_RS06725 or A8A01_RS00300 or A8A01_RS00460 or A8A01_RS26775 or A8A01_RS20510 or A8A01_RS22235 or A8A01_RS04030 or A8A01_RS22935 or A8A01_RS33395 or A8A01_RS00055 or A8A01_RS25700 or A8A01_RS16555 or A8A01_RS02685 or A8A01_RS20445

10. 12-methyl-tridecanoyl-ACPmalonyl-[acyl-carrier-protein] C-acyltransferase (decarboxylating), EC 2.3.1.41
   12-methyl-tridecanoyl-ACP + proton + Malonyl-[acyl-carrier protein] => 14-methyl-3-oxo-pentadecanoyl-ACP + acyl carrier protein + Carbon dioxide  (cytosol)
   Genes: (A8A01_RS04040 or A8A01_RS07325) and (A8A01_RS33380 or A8A01_RS04020 or A8A01_RS06135 or A8A01_RS16570 or A8A01_RS10805 or A8A01_RS01845)

11. 14-methyl-3-oxo-pentadecanoyl-ACPNADP+ oxidoreductase, EC 1.1.1.100
   14-methyl-3-oxo-pentadecanoyl-ACP + proton + Nicotinamide adenine dinucleotide phosphate - reduced <=> 14-methyl-3-hydroxy-pentadecanoyl-ACP + Nicotinamide adenine dinucleotide phosphate  (cytosol)
   Genes: A8A01_RS06725 or A8A01_RS06545 or A8A01_RS00430 or A8A01_RS10585 or A8A01_RS26115 or A8A01_RS20510 or A8A01_RS26775 or A8A01_RS00460 or A8A01_RS00300 or A8A01_RS22935 or A8A01_RS04030 or A8A01_RS22235 or A8A01_RS20445 or A8A01_RS02685 or A8A01_RS16555 or A8A01_RS25700 or A8A01_RS00055 or A8A01_RS33395

12. 3-oxoacyl-[acyl-carrier-protein] synthase (n-C16:0), EC 2.3.1.41
   proton + Malonyl-[acyl-carrier protein] + Myristoyl-ACP (n-C14:0ACP) => 3-Oxohexadecanoyl-[acyl-carrier protein] + acyl carrier protein + Carbon dioxide  (cytosol)
   Genes: ((A8A01_RS04040 or A8A01_RS07325) and (A8A01_RS01845 or A8A01_RS10805 or A8A01_RS06135 or A8A01_RS16570 or A8A01_RS04020 or A8A01_RS33380)) or A8A01_RS08065

13. 3-oxoacyl-[acyl-carrier-protein] reductase (n-C16:0), EC 1.1.1.100
   3-Oxohexadecanoyl-[acyl-carrier protein] + proton + Nicotinamide adenine dinucleotide phosphate - reduced <=> R-3-hydroxypalmitoyl-[acyl-carrier protein] + Nicotinamide adenine dinucleotide phosphate  (cytosol)
   Genes: A8A01_RS26775 or A8A01_RS20510 or A8A01_RS00300 or A8A01_RS00460 or A8A01_RS00430 or A8A01_RS06545 or A8A01_RS06725 or A8A01_RS26115 or A8A01_RS10585 or A8A01_RS25700 or A8A01_RS16555 or A8A01_RS02685 or A8A01_RS20445 or A8A01_RS33395 or A8A01_RS00055 or A8A01_RS04030 or A8A01_RS22935 or A8A01_RS22235

14. 3-oxoacyl-[acyl-carrier-protein] synthase (n-C18:0), EC 2.3.1.41
   proton + Malonyl-[acyl-carrier protein] + Palmitoyl-ACP (n-C16:0ACP) => 3-Oxooctadecanoyl-[acyl-carrier protein] + acyl carrier protein + Carbon dioxide  (cytosol)
   Genes: (A8A01_RS10805 or A8A01_RS01845 or A8A01_RS33380 or A8A01_RS04020 or A8A01_RS16570 or A8A01_RS06135) and (A8A01_RS07325 or A8A01_RS04040)

15. 3-oxoacyl-[acyl-carrier-protein] reductase (n-C18:0), EC 1.1.1.100
   3-Oxooctadecanoyl-[acyl-carrier protein] + proton + Nicotinamide adenine dinucleotide phosphate - reduced <=> (R)-3-Hydroxyoctadecanoyl-[acyl-carrier protein] + Nicotinamide adenine dinucleotide phosphate  (cytosol)
   Genes: A8A01_RS25700 or A8A01_RS16555 or A8A01_RS02685 or A8A01_RS20445 or A8A01_RS33395 or A8A01_RS00055 or A8A01_RS04030 or A8A01_RS22935 or A8A01_RS22235 or A8A01_RS26775 or A8A01_RS20510 or A8A01_RS00300 or A8A01_RS00460 or A8A01_RS00430 or A8A01_RS06545 or A8A01_RS06725 or A8A01_RS26115 or A8A01_RS10585

16. 2-methylpropionyl-ACPmalonyl-[acyl-carrier-protein] C-acyltransferase (decarboxylating), EC 2.3.1.41
   2-methylpropionyl-ACP,isobutyryl-ACP + proton + Malonyl-[acyl-carrier protein] => 4-methyl-3-oxo-pentanoyl-ACP + acyl carrier protein + Carbon dioxide  (cytosol)
   Genes: (A8A01_RS33380 or A8A01_RS04020 or A8A01_RS16570 or A8A01_RS06135 or A8A01_RS10805 or A8A01_RS01845) and (A8A01_RS04040 or A8A01_RS07325)

17. 4-methyl-3-oxo-pentanoyl-ACPNADP+ oxidoreductase, EC 1.1.1.100
   4-methyl-3-oxo-pentanoyl-ACP + proton + Nicotinamide adenine dinucleotide phosphate - reduced <=> 4-methyl-3-hydroxy-pentanoyl-ACP + Nicotinamide adenine dinucleotide phosphate  (cytosol)
   Genes: A8A01_RS33395 or A8A01_RS00055 or A8A01_RS02685 or A8A01_RS20445 or A8A01_RS25700 or A8A01_RS16555 or A8A01_RS22235 or A8A01_RS04030 or A8A01_RS22935 or A8A01_RS00460 or A8A01_RS00300 or A8A01_RS26775 or A8A01_RS20510 or A8A01_RS26115 or A8A01_RS10585 or A8A01_RS06725 or A8A01_RS00430 or A8A01_RS06545

18. 3-methylbutanoyl-ACPmalonyl-[acyl-carrier-protein] C-acyltransferase (decarboxylating), EC 2.3.1.41
   3-methylbutanoyl-ACP,isovaleryl-ACP + proton + Malonyl-[acyl-carrier protein] => 5-methyl-3-oxo-hexanoyl-ACP + acyl carrier protein + Carbon dioxide  (cytosol)
   Genes: (A8A01_RS04040 or A8A01_RS07325) and (A8A01_RS01845 or A8A01_RS10805 or A8A01_RS04020 or A8A01_RS06135 or A8A01_RS16570 or A8A01_RS33380)

19. 5-methyl-3-oxo-hexanoyl-ACPNADP+ oxidoreductase, EC 1.1.1.100
   5-methyl-3-oxo-hexanoyl-ACP + proton + Nicotinamide adenine dinucleotide phosphate - reduced <=> 5-methyl-3-hydroxy-hexanoyl-ACP + Nicotinamide adenine dinucleotide phosphate  (cytosol)
   Genes: A8A01_RS00460 or A8A01_RS00300 or A8A01_RS26775 or A8A01_RS20510 or A8A01_RS26115 or A8A01_RS10585 or A8A01_RS06725 or A8A01_RS00430 or A8A01_RS06545 or A8A01_RS33395 or A8A01_RS00055 or A8A01_RS02685 or A8A01_RS20445 or A8A01_RS25700 or A8A01_RS16555 or A8A01_RS22235 or A8A01_RS04030 or A8A01_RS22935

20. 5-methyl-3-hydroxy-hexanoyl-ACP hydro-lyase, EC 4.2.1.59
   5-methyl-3-hydroxy-hexanoyl-ACP => 5-methyl-trans-hex-2-enoyl-ACP + Water  (cytosol)

21. 5mthex2eACP[c][e]:nad[c]P+ oxidoreductase (A-specific), EC 1.3.1.10
   5-methyl-trans-hex-2-enoyl-ACP + proton + Nicotinamide adenine dinucleotide phosphate - reduced => 5-methyl-hexanoyl-ACP + Nicotinamide adenine dinucleotide phosphate  (cytosol)

22. 5-methyl-hexanoyl-ACPmalonyl-[acyl-carrier-protein] C-acyltransferase (decarboxylating), EC 2.3.1.41
   5-methyl-hexanoyl-ACP + proton + Malonyl-[acyl-carrier protein] => 7-methyl-3-oxo-octanoyl-ACP + acyl carrier protein + Carbon dioxide  (cytosol)
   Genes: (A8A01_RS10805 or A8A01_RS01845 or A8A01_RS33380 or A8A01_RS04020 or A8A01_RS16570 or A8A01_RS06135) and (A8A01_RS04040 or A8A01_RS07325)

23. 7-methyl-3-oxo-octanoyl-ACPNADP+ oxidoreductase, EC 1.1.1.100
   7-methyl-3-oxo-octanoyl-ACP + proton + Nicotinamide adenine dinucleotide phosphate - reduced <=> 7-methyl-3-hydroxy-octanoyl-ACP + Nicotinamide adenine dinucleotide phosphate  (cytosol)
   Genes: A8A01_RS26775 or A8A01_RS20510 or A8A01_RS00300 or A8A01_RS00460 or A8A01_RS00430 or A8A01_RS06545 or A8A01_RS06725 or A8A01_RS26115 or A8A01_RS10585 or A8A01_RS25700 or A8A01_RS16555 or A8A01_RS02685 or A8A01_RS20445 or A8A01_RS33395 or A8A01_RS00055 or A8A01_RS04030 or A8A01_RS22935 or A8A01_RS22235

24. 7-methyl-3-hydroxy-octanoyl-ACP hydro-lyase, EC 4.2.1.59
   7-methyl-3-hydroxy-octanoyl-ACP => 7-methyl-trans-oct-2-enoyl-ACP + Water  (cytosol)

25. 7mtoct2eACP[c][e]:nad[c]P+ oxidoreductase (A-specific), EC 1.3.1.10
   7-methyl-trans-oct-2-enoyl-ACP + proton + Nicotinamide adenine dinucleotide phosphate - reduced => 7-methyl-octanoyl-ACP + Nicotinamide adenine dinucleotide phosphate  (cytosol)

26. 7-methyl-octanoyl-ACPmalonyl-[acyl-carrier-protein] C-acyltransferase (decarboxylating), EC 2.3.1.41
   7-methyl-octanoyl-ACP + proton + Malonyl-[acyl-carrier protein] => 9-methyl-3-oxo-decanoyl-ACP + acyl carrier protein + Carbon dioxide  (cytosol)
   Genes: (A8A01_RS10805 or A8A01_RS01845 or A8A01_RS33380 or A8A01_RS06135 or A8A01_RS16570 or A8A01_RS04020) and (A8A01_RS07325 or A8A01_RS04040)

27. 9-methyl-3-oxo-decanoyl-ACPNADP+ oxidoreductase, EC 1.1.1.100
   9-methyl-3-oxo-decanoyl-ACP + proton + Nicotinamide adenine dinucleotide phosphate - reduced <=> 9-methyl-3-hydroxy-decanoyl-ACP + Nicotinamide adenine dinucleotide phosphate  (cytosol)
   Genes: A8A01_RS06725 or A8A01_RS06545 or A8A01_RS00430 or A8A01_RS10585 or A8A01_RS26115 or A8A01_RS20510 or A8A01_RS26775 or A8A01_RS00460 or A8A01_RS00300 or A8A01_RS22935 or A8A01_RS04030 or A8A01_RS22235 or A8A01_RS20445 or A8A01_RS02685 or A8A01_RS16555 or A8A01_RS25700 or A8A01_RS00055 or A8A01_RS33395

28. 9-methyl-3-hydroxy-decanoyl-ACP hydro-lyase, EC 4.2.1.59
   9-methyl-3-hydroxy-decanoyl-ACP => 9-methyl-trans-dec-2-enoyl-ACP + Water  (cytosol)

29. 9-methyl-trans-dec-2-enoyl-ACPNAD+ oxidoreductase (A-specific), EC 1.3.1.9
   9-methyl-trans-dec-2-enoyl-ACP + proton + Nicotinamide adenine dinucleotide - reduced => 9-methyl-decanoyl-ACP + Nicotinamide adenine dinucleotide  (cytosol)

30. 9-methyl-decanoyl-ACPmalonyl-[acyl-carrier-protein] C-acyltransferase (decarboxylating), EC 2.3.1.41
   9-methyl-decanoyl-ACP + proton + Malonyl-[acyl-carrier protein] => 11-methyl-3-oxo-dodecanoyl-ACP + acyl carrier protein + Carbon dioxide  (cytosol)
   Genes: (A8A01_RS07325 or A8A01_RS04040) and (A8A01_RS04020 or A8A01_RS06135 or A8A01_RS16570 or A8A01_RS33380 or A8A01_RS01845 or A8A01_RS10805)

31. 11-methyl-3-oxo-dodecanoyl-ACPNADP+ oxidoreductase, EC 1.1.1.100
   11-methyl-3-oxo-dodecanoyl-ACP + proton + Nicotinamide adenine dinucleotide phosphate - reduced <=> 11-methyl-3-hydroxy-dodecanoyl-ACP + Nicotinamide adenine dinucleotide phosphate  (cytosol)
   Genes: A8A01_RS22235 or A8A01_RS22935 or A8A01_RS04030 or A8A01_RS00055 or A8A01_RS33395 or A8A01_RS20445 or A8A01_RS02685 or A8A01_RS16555 or A8A01_RS25700 or A8A01_RS10585 or A8A01_RS26115 or A8A01_RS06725 or A8A01_RS06545 or A8A01_RS00430 or A8A01_RS00460 or A8A01_RS00300 or A8A01_RS20510 or A8A01_RS26775

32. 11-methyl-3-hydroxy-dodecanoyl-ACP hydro-lyase, EC 4.2.1.59
   11-methyl-3-hydroxy-dodecanoyl-ACP => 11-methyl-trans-dodec-2-enoyl-ACP + Water  (cytosol)

33. 11-methyl-trans-dodec-2-enoyl-ACPNAD+ oxidoreductase (A-specific), EC 1.3.1.9
   11-methyl-trans-dodec-2-enoyl-ACP + proton + Nicotinamide adenine dinucleotide - reduced => 11-methyl-dodecanoyl-ACP + Nicotinamide adenine dinucleotide  (cytosol)

34. 11-methyl-dodecanoyl-ACPmalonyl-[acyl-carrier-protein] C-acyltransferase (decarboxylating), EC 2.3.1.41
   11-methyl-dodecanoyl-ACP + proton + Malonyl-[acyl-carrier protein] => 13-methyl-3-oxo-tetra-decanoyl-ACP + acyl carrier protein + Carbon dioxide  (cytosol)
   Genes: (A8A01_RS16570 or A8A01_RS06135 or A8A01_RS04020 or A8A01_RS33380 or A8A01_RS01845 or A8A01_RS10805) and (A8A01_RS04040 or A8A01_RS07325)

35. 13-methyl-3-oxo-tetra-decanoyl-ACPNADP+ oxidoreductase, EC 1.1.1.100
   13-methyl-3-oxo-tetra-decanoyl-ACP + proton + Nicotinamide adenine dinucleotide phosphate - reduced <=> 13-methyl-3-hydroxy-tetra-decanoyl-ACP + Nicotinamide adenine dinucleotide phosphate  (cytosol)
   Genes: A8A01_RS04030 or A8A01_RS22935 or A8A01_RS22235 or A8A01_RS25700 or A8A01_RS16555 or A8A01_RS02685 or A8A01_RS20445 or A8A01_RS33395 or A8A01_RS00055 or A8A01_RS00430 or A8A01_RS06545 or A8A01_RS06725 or A8A01_RS26115 or A8A01_RS10585 or A8A01_RS26775 or A8A01_RS20510 or A8A01_RS00300 or A8A01_RS00460

36. 13-methyl-3-hydroxy-tetra-decanoyl-ACP hydro-lyase, EC 4.2.1.59
   13-methyl-3-hydroxy-tetra-decanoyl-ACP => 13-methyl-trans-tetra-dec-2-enoyl-ACP + Water  (cytosol)

37. 13-methyl-trans-tetra-dec-2-enoyl-ACPNAD+ oxidoreductase (A-specific), EC 1.3.1.9
   13-methyl-trans-tetra-dec-2-enoyl-ACP + proton + Nicotinamide adenine dinucleotide - reduced => 13-methyl-tetra-decanoyl-ACP + Nicotinamide adenine dinucleotide  (cytosol)

38. 13-methyl-tetra-decanoyl-ACPmalonyl-[acyl-carrier-protein] C-acyltransferase (decarboxylating), EC 2.3.1.41
   13-methyl-tetra-decanoyl-ACP + proton + Malonyl-[acyl-carrier protein] => 15-methyl-3-oxo-hexa-decanoyl-ACP + acyl carrier protein + Carbon dioxide  (cytosol)
   Genes: (A8A01_RS04040 or A8A01_RS07325) and (A8A01_RS10805 or A8A01_RS01845 or A8A01_RS33380 or A8A01_RS04020 or A8A01_RS06135 or A8A01_RS16570)

39. 15-methyl-3-oxo-hexa-decanoyl-ACPNADP+ oxidoreductase, EC 1.1.1.100
   15-methyl-3-oxo-hexa-decanoyl-ACP + proton + Nicotinamide adenine dinucleotide phosphate - reduced <=> 15-methyl-3-hydroxy-hexa-decanoyl-ACP + Nicotinamide adenine dinucleotide phosphate  (cytosol)
   Genes: A8A01_RS00055 or A8A01_RS33395 or A8A01_RS20445 or A8A01_RS02685 or A8A01_RS16555 or A8A01_RS25700 or A8A01_RS22235 or A8A01_RS22935 or A8A01_RS04030 or A8A01_RS00460 or A8A01_RS00300 or A8A01_RS20510 or A8A01_RS26775 or A8A01_RS10585 or A8A01_RS26115 or A8A01_RS06725 or A8A01_RS06545 or A8A01_RS00430

40. 15-methyl-3-hydroxy-hexa-decanoyl-ACP hydro-lyase, EC 4.2.1.59
   15-methyl-3-hydroxy-hexa-decanoyl-ACP => 15-methyl-trans-hexa-dec-2-enoyl-ACP + Water  (cytosol)

41. 15-methyl-trans-hexa-dec-2-enoyl-ACPNAD+ oxidoreductase (A-specific), EC 1.3.1.9
   15-methyl-trans-hexa-dec-2-enoyl-ACP + proton + Nicotinamide adenine dinucleotide - reduced => 15-methyl-hexa-decanoyl-ACP + Nicotinamide adenine dinucleotide  (cytosol)

42. 4-methyl-3-oxo-hexanoyl-ACPmalonyl-[acyl-carrier-protein] C-acyltransferase (decarboxylating), EC 2.3.1.41
   2-methylbutanoyl-ACP,2-methylbutyryl-ACP + proton + Malonyl-[acyl-carrier protein] => 4-methyl-3-oxo-hexanoyl-ACP + acyl carrier protein + Carbon dioxide  (cytosol)
   Genes: (A8A01_RS04040 or A8A01_RS07325) and (A8A01_RS10805 or A8A01_RS01845 or A8A01_RS33380 or A8A01_RS04020 or A8A01_RS16570 or A8A01_RS06135)

43. 4-methyl-3-oxo-hexanoyl-ACPNADP+ oxidoreductase, EC 1.1.1.100
   4-methyl-3-oxo-hexanoyl-ACP + proton + Nicotinamide adenine dinucleotide phosphate - reduced <=> 4-methyl-3-hydroxy-hexanoyl-ACP + Nicotinamide adenine dinucleotide phosphate  (cytosol)
   Genes: A8A01_RS06725 or A8A01_RS06545 or A8A01_RS00430 or A8A01_RS10585 or A8A01_RS26115 or A8A01_RS20510 or A8A01_RS26775 or A8A01_RS00460 or A8A01_RS00300 or A8A01_RS22935 or A8A01_RS04030 or A8A01_RS22235 or A8A01_RS20445 or A8A01_RS02685 or A8A01_RS16555 or A8A01_RS25700 or A8A01_RS00055 or A8A01_RS33395

44. 4-methyl-3-hydroxy-hexanoyl-ACP hydro-lyase, EC 4.2.1.59
   4-methyl-3-hydroxy-hexanoyl-ACP => 4-methyl-trans-hex-2-enoyl-ACP + Water  (cytosol)

45. 4mthex2eACP[c][e]:nad[c]P+ oxidoreductase (A-specific), EC 1.3.1.10
   4-methyl-trans-hex-2-enoyl-ACP + proton + Nicotinamide adenine dinucleotide phosphate - reduced => 4-methyl-hexanoyl-ACP + Nicotinamide adenine dinucleotide phosphate  (cytosol)

46. 4-methyl-hexanoyl-ACPmalonyl-[acyl-carrier-protein] C-acyltransferase (decarboxylating), EC 2.3.1.41
   4-methyl-hexanoyl-ACP + proton + Malonyl-[acyl-carrier protein] => 6-methyl-3-oxo-octanoyl-ACP + acyl carrier protein + Carbon dioxide  (cytosol)
   Genes: (A8A01_RS01845 or A8A01_RS10805 or A8A01_RS04020 or A8A01_RS16570 or A8A01_RS06135 or A8A01_RS33380) and (A8A01_RS04040 or A8A01_RS07325)

47. 6-methyl-3-oxo-octanoyl-ACPNADP+ oxidoreductase, EC 1.1.1.100
   6-methyl-3-oxo-octanoyl-ACP + proton + Nicotinamide adenine dinucleotide phosphate - reduced <=> 6-methyl-3-hydroxy-octanoyl-ACP + Nicotinamide adenine dinucleotide phosphate  (cytosol)
   Genes: A8A01_RS20510 or A8A01_RS26775 or A8A01_RS00300 or A8A01_RS00460 or A8A01_RS06545 or A8A01_RS00430 or A8A01_RS06725 or A8A01_RS10585 or A8A01_RS26115 or A8A01_RS16555 or A8A01_RS25700 or A8A01_RS20445 or A8A01_RS02685 or A8A01_RS00055 or A8A01_RS33395 or A8A01_RS22935 or A8A01_RS04030 or A8A01_RS22235

48. 6-methyl-3-hydroxy-octanoyl-ACP hydro-lyase, EC 4.2.1.59
   6-methyl-3-hydroxy-octanoyl-ACP => 6-methyl-trans-oct-2-enoyl-ACP + Water  (cytosol)

49. 6-methyl-trans-oct-2-enoyl-ACPNAD+ oxidoreductase (A-specific), EC 1.3.1.9
   6-methyl-trans-oct-2-enoyl-ACP + proton + Nicotinamide adenine dinucleotide - reduced => 6-methyl-octanoyl-ACP + Nicotinamide adenine dinucleotide  (cytosol)

50. 6-methyl-octanoyl-ACPmalonyl-[acyl-carrier-protein] C-acyltransferase (decarboxylating), EC 2.3.1.41
   6-methyl-octanoyl-ACP + proton + Malonyl-[acyl-carrier protein] => 8-methyl-3-oxo-decanoyl-ACP + acyl carrier protein + Carbon dioxide  (cytosol)
   Genes: (A8A01_RS04040 or A8A01_RS07325) and (A8A01_RS01845 or A8A01_RS10805 or A8A01_RS04020 or A8A01_RS16570 or A8A01_RS06135 or A8A01_RS33380)

51. 8-methyl-3-oxo-decanoyl-ACPNADP+ oxidoreductase, EC 1.1.1.100
   8-methyl-3-oxo-decanoyl-ACP + proton + Nicotinamide adenine dinucleotide phosphate - reduced <=> 8-methyl-3-hydroxy-decanoyl-ACP + Nicotinamide adenine dinucleotide phosphate  (cytosol)
   Genes: A8A01_RS04030 or A8A01_RS22935 or A8A01_RS22235 or A8A01_RS25700 or A8A01_RS16555 or A8A01_RS02685 or A8A01_RS20445 or A8A01_RS33395 or A8A01_RS00055 or A8A01_RS00430 or A8A01_RS06545 or A8A01_RS06725 or A8A01_RS26115 or A8A01_RS10585 or A8A01_RS26775 or A8A01_RS20510 or A8A01_RS00300 or A8A01_RS00460

52. 8-methyl-3-hydroxy-decanoyl-ACP hydro-lyase, EC 4.2.1.59
   8-methyl-3-hydroxy-decanoyl-ACP => 8-methyl-trans-dec-2-enoyl-ACP + Water  (cytosol)

53. 8-methyl-trans-dec-2-enoyl-ACPNAD+ oxidoreductase (A-specific), EC 1.3.1.9
   8-methyl-trans-dec-2-enoyl-ACP + proton + Nicotinamide adenine dinucleotide - reduced => 8-methyl-decanoyl-ACP + Nicotinamide adenine dinucleotide  (cytosol)

54. 8-methyl-decanoyl-ACPmalonyl-[acyl-carrier-protein] C-acyltransferase (decarboxylating), EC 2.3.1.41
   8-methyl-decanoyl-ACP + proton + Malonyl-[acyl-carrier protein] => 10-methyl-3-oxo-dodecanoyl-ACP + acyl carrier protein + Carbon dioxide  (cytosol)
   Genes: (A8A01_RS04020 or A8A01_RS06135 or A8A01_RS16570 or A8A01_RS33380 or A8A01_RS01845 or A8A01_RS10805) and (A8A01_RS04040 or A8A01_RS07325)

55. 10-methyl-3-oxo-dodecanoyl-ACPNADP+ oxidoreductase, EC 1.1.1.100
   10-methyl-3-oxo-dodecanoyl-ACP + proton + Nicotinamide adenine dinucleotide phosphate - reduced <=> 10-methyl-3-hydroxy-dodecanoyl-ACP + Nicotinamide adenine dinucleotide phosphate  (cytosol)
   Genes: A8A01_RS22935 or A8A01_RS04030 or A8A01_RS22235 or A8A01_RS20445 or A8A01_RS02685 or A8A01_RS16555 or A8A01_RS25700 or A8A01_RS00055 or A8A01_RS33395 or A8A01_RS06725 or A8A01_RS06545 or A8A01_RS00430 or A8A01_RS10585 or A8A01_RS26115 or A8A01_RS20510 or A8A01_RS26775 or A8A01_RS00460 or A8A01_RS00300

56. 10-methyl-3-hydroxy-dodecanoyl-ACP hydro-lyase, EC 4.2.1.59
   10-methyl-3-hydroxy-dodecanoyl-ACP => 10-methyl-trans-dodec-2-enoyl-ACP + Water  (cytosol)

57. 10mtddec2eACP[c][e]:nad[c]P+ oxidoreductase (A-specific), EC 1.3.1.10
   10-methyl-trans-dodec-2-enoyl-ACP + proton + Nicotinamide adenine dinucleotide phosphate - reduced => 10-methyl-dodecanoyl-ACP + Nicotinamide adenine dinucleotide phosphate  (cytosol)

58. 10-methyl-dodecanoyl-ACPmalonyl-[acyl-carrier-protein] C-acyltransferase (decarboxylating), EC 2.3.1.41
   10-methyl-dodecanoyl-ACP + proton + Malonyl-[acyl-carrier protein] => 12-methyl-3-oxo-tetra-decanoyl-ACP + acyl carrier protein + Carbon dioxide  (cytosol)
   Genes: (A8A01_RS04040 or A8A01_RS07325) and (A8A01_RS10805 or A8A01_RS01845 or A8A01_RS33380 or A8A01_RS04020 or A8A01_RS06135 or A8A01_RS16570)

59. 12-methyl-3-oxo-tetra-decanoyl-ACPNADP+ oxidoreductase, EC 1.1.1.100
   12-methyl-3-oxo-tetra-decanoyl-ACP + proton + Nicotinamide adenine dinucleotide phosphate - reduced <=> 12-methyl-3-hydroxy-tetra-decanoyl-ACP + Nicotinamide adenine dinucleotide phosphate  (cytosol)
   Genes: A8A01_RS00300 or A8A01_RS00460 or A8A01_RS26775 or A8A01_RS20510 or A8A01_RS26115 or A8A01_RS10585 or A8A01_RS00430 or A8A01_RS06545 or A8A01_RS06725 or A8A01_RS33395 or A8A01_RS00055 or A8A01_RS25700 or A8A01_RS16555 or A8A01_RS02685 or A8A01_RS20445 or A8A01_RS22235 or A8A01_RS04030 or A8A01_RS22935

60. 12-methyl-3-hydroxy-tetra-decanoyl-ACP hydro-lyase, EC 4.2.1.59
   12-methyl-3-hydroxy-tetra-decanoyl-ACP => 12-methyl-trans-tetra-dec-2-enoyl-ACP + Water  (cytosol)

61. 12-methyl-trans-tetra-dec-2-enoyl-ACPNAD+ oxidoreductase (A-specific), EC 1.3.1.9
   12-methyl-trans-tetra-dec-2-enoyl-ACP + proton + Nicotinamide adenine dinucleotide - reduced => 12-methyl-tetra-decanoyl-ACP + Nicotinamide adenine dinucleotide  (cytosol)

62. 12-methyl-tetra-decanoyl-ACPmalonyl-[acyl-carrier-protein] C-acyltransferase (decarboxylating), EC 2.3.1.41
   12-methyl-tetra-decanoyl-ACP + proton + Malonyl-[acyl-carrier protein] => 14-methyl-3-oxo-hexa-decanoyl-ACP + acyl carrier protein + Carbon dioxide  (cytosol)
   Genes: (A8A01_RS07325 or A8A01_RS04040) and (A8A01_RS04020 or A8A01_RS16570 or A8A01_RS06135 or A8A01_RS33380 or A8A01_RS01845 or A8A01_RS10805)

63. 14-methyl-3-oxo-hexa-decanoyl-ACPNADP+ oxidoreductase, EC 1.1.1.100
   14-methyl-3-oxo-hexa-decanoyl-ACP + proton + Nicotinamide adenine dinucleotide phosphate - reduced <=> 14-methyl-3-hydroxy-hexa-decanoyl-ACP + Nicotinamide adenine dinucleotide phosphate  (cytosol)
   Genes: A8A01_RS00055 or A8A01_RS33395 or A8A01_RS16555 or A8A01_RS25700 or A8A01_RS20445 or A8A01_RS02685 or A8A01_RS22235 or A8A01_RS22935 or A8A01_RS04030 or A8A01_RS00300 or A8A01_RS00460 or A8A01_RS20510 or A8A01_RS26775 or A8A01_RS10585 or A8A01_RS26115 or A8A01_RS06545 or A8A01_RS00430 or A8A01_RS06725

64. 14-methyl-3-hydroxy-hexa-decanoyl-ACP hydro-lyase, EC 4.2.1.59
   14-methyl-3-hydroxy-hexa-decanoyl-ACP => 14-methyl-trans-hexa-dec-2-enoyl-ACP + Water  (cytosol)

65. 14mtpalm2eACP[c][e]:nad[c]P+ oxidoreductase (A-specific), EC 1.3.1.10
   14-methyl-trans-hexa-dec-2-enoyl-ACP + proton + Nicotinamide adenine dinucleotide phosphate - reduced => 14-methyl-hexa-decanoyl-ACP + Nicotinamide adenine dinucleotide phosphate  (cytosol)

66. 4-methyl-pentanoyl-ACPmalonyl-[acyl-carrier-protein] C-acyltransferase (decarboxylating), EC 2.3.1.41
   4-methyl-pentanoyl-ACP + proton + Malonyl-[acyl-carrier protein] => 6-methyl-3-oxo-heptanoyl-ACP + acyl carrier protein + Carbon dioxide  (cytosol)
   Genes: (A8A01_RS07325 or A8A01_RS04040) and (A8A01_RS04020 or A8A01_RS16570 or A8A01_RS06135 or A8A01_RS33380 or A8A01_RS01845 or A8A01_RS10805)

67. 6-methyl-3-oxo-heptanoyl-ACPNADP+ oxidoreductase, EC 1.1.1.100
   6-methyl-3-oxo-heptanoyl-ACP + proton + Nicotinamide adenine dinucleotide phosphate - reduced <=> 6-methyl-3-hydroxy-heptanoyl-ACP + Nicotinamide adenine dinucleotide phosphate  (cytosol)
   Genes: A8A01_RS02685 or A8A01_RS20445 or A8A01_RS25700 or A8A01_RS16555 or A8A01_RS33395 or A8A01_RS00055 or A8A01_RS04030 or A8A01_RS22935 or A8A01_RS22235 or A8A01_RS26775 or A8A01_RS20510 or A8A01_RS00460 or A8A01_RS00300 or A8A01_RS06725 or A8A01_RS00430 or A8A01_RS06545 or A8A01_RS26115 or A8A01_RS10585

68. 3-oxoacyl-[acyl-carrier-protein] synthase (n-C6:0), EC 2.3.1.41
   Butyryl-ACP (n-C4:0ACP) + proton + Malonyl-[acyl-carrier protein] => 3-Oxohexanoyl-[acyl-carrier protein] + acyl carrier protein + Carbon dioxide  (cytosol)
   Genes: ((A8A01_RS04040 or A8A01_RS07325) and (A8A01_RS10805 or A8A01_RS01845 or A8A01_RS33380 or A8A01_RS06135 or A8A01_RS16570 or A8A01_RS04020)) or A8A01_RS08065

69. 3-oxoacyl-[acyl-carrier-protein] reductase (n-C6:0), EC 1.1.1.100
   3-Oxohexanoyl-[acyl-carrier protein] + proton + Nicotinamide adenine dinucleotide phosphate - reduced <=> (R)-3-Hydroxyhexanoyl-[acyl-carrier protein] + Nicotinamide adenine dinucleotide phosphate  (cytosol)
   Genes: A8A01_RS33395 or A8A01_RS00055 or A8A01_RS02685 or A8A01_RS20445 or A8A01_RS25700 or A8A01_RS16555 or A8A01_RS22235 or A8A01_RS04030 or A8A01_RS22935 or A8A01_RS00460 or A8A01_RS00300 or A8A01_RS26775 or A8A01_RS20510 or A8A01_RS26115 or A8A01_RS10585 or A8A01_RS06725 or A8A01_RS00430 or A8A01_RS06545

70. 6-methyl-heptanoyl-ACPmalonyl-[acyl-carrier-protein] C-acyltransferase (decarboxylating), EC 2.3.1.41
   6-methyl-heptanoyl-ACP + proton + Malonyl-[acyl-carrier protein] => 8-methyl-3-oxo-nonanoyl-ACP + acyl carrier protein + Carbon dioxide  (cytosol)
   Genes: (A8A01_RS16570 or A8A01_RS06135 or A8A01_RS04020 or A8A01_RS33380 or A8A01_RS01845 or A8A01_RS10805) and (A8A01_RS07325 or A8A01_RS04040)

71. 8-methyl-3-oxo-nonanoyl-ACPNADP+ oxidoreductase, EC 1.1.1.100
   8-methyl-3-oxo-nonanoyl-ACP + proton + Nicotinamide adenine dinucleotide phosphate - reduced <=> 8-methyl-3-hydroxy-nonanoyl-ACP + Nicotinamide adenine dinucleotide phosphate  (cytosol)
   Genes: A8A01_RS06545 or A8A01_RS00430 or A8A01_RS06725 or A8A01_RS10585 or A8A01_RS26115 or A8A01_RS20510 or A8A01_RS26775 or A8A01_RS00300 or A8A01_RS00460 or A8A01_RS22935 or A8A01_RS04030 or A8A01_RS22235 or A8A01_RS16555 or A8A01_RS25700 or A8A01_RS20445 or A8A01_RS02685 or A8A01_RS00055 or A8A01_RS33395

72. 3-oxoacyl-[acyl-carrier-protein] synthase (n-C8:0), EC 2.3.1.41
   proton + Hexanoyl-ACP (n-C6:0ACP) + Malonyl-[acyl-carrier protein] => 3-Oxooctanoyl-[acyl-carrier protein] + acyl carrier protein + Carbon dioxide  (cytosol)
   Genes: ((A8A01_RS07325 or A8A01_RS04040) and (A8A01_RS10805 or A8A01_RS01845 or A8A01_RS33380 or A8A01_RS04020 or A8A01_RS16570 or A8A01_RS06135)) or A8A01_RS08065

73. 3-oxoacyl-[acyl-carrier-protein] reductase (n-C8:0), EC 1.1.1.100
   3-Oxooctanoyl-[acyl-carrier protein] + proton + Nicotinamide adenine dinucleotide phosphate - reduced <=> (R)-3-Hydroxyoctanoyl-[acyl-carrier protein] + Nicotinamide adenine dinucleotide phosphate  (cytosol)
   Genes: A8A01_RS00430 or A8A01_RS06545 or A8A01_RS06725 or A8A01_RS26115 or A8A01_RS10585 or A8A01_RS26775 or A8A01_RS20510 or A8A01_RS00300 or A8A01_RS00460 or A8A01_RS04030 or A8A01_RS22935 or A8A01_RS22235 or A8A01_RS25700 or A8A01_RS16555 or A8A01_RS02685 or A8A01_RS20445 or A8A01_RS33395 or A8A01_RS00055

74. 8-methyl-nonanoyl-ACPmalonyl-[acyl-carrier-protein] C-acyltransferase (decarboxylating), EC 2.3.1.41
   8-methyl-nonanoyl-ACP + proton + Malonyl-[acyl-carrier protein] => 10-methyl-3-oxo-undecanoyl-ACP + acyl carrier protein + Carbon dioxide  (cytosol)
   Genes: (A8A01_RS01845 or A8A01_RS10805 or A8A01_RS16570 or A8A01_RS06135 or A8A01_RS04020 or A8A01_RS33380) and (A8A01_RS07325 or A8A01_RS04040)

75. 10-methyl-3-oxo-undecanoyl-ACPNADP+ oxidoreductase, EC 1.1.1.100
   10-methyl-3-oxo-undecanoyl-ACP + proton + Nicotinamide adenine dinucleotide phosphate - reduced <=> 10-methyl-3-hydroxy-undecanoyl-ACP + Nicotinamide adenine dinucleotide phosphate  (cytosol)
   Genes: A8A01_RS00460 or A8A01_RS00300 or A8A01_RS20510 or A8A01_RS26775 or A8A01_RS10585 or A8A01_RS26115 or A8A01_RS06725 or A8A01_RS06545 or A8A01_RS00430 or A8A01_RS00055 or A8A01_RS33395 or A8A01_RS20445 or A8A01_RS02685 or A8A01_RS16555 or A8A01_RS25700 or A8A01_RS22235 or A8A01_RS22935 or A8A01_RS04030

76. 3-hydroxyacyl-CoA dehydratase (3-hydroxyisobutyryl-CoA), EC 4.2.1.17
   2-Methylprop-2-enoyl-CoA + Water => (S)-3-Hydroxyisobutyryl-CoA  (cytosol)
   Genes: A8A01_RS08015 or A8A01_RS02780

77. 2-Methylprop-2-enoyl-CoA (2-Methylbut-2-enoyl-CoA), EC 4.2.1.17
   2-methylcrotonoyl-CoA(4-) + Water <=> (2S,3S)-3-hydroxy-2-methylbutanoyl-CoA(4-)  (cytosol)
   Genes: A8A01_RS08015 or A8A01_RS02780

78. 3-hydroxyacyl-CoA dehydrogenase (2-Methylacetoacetyl-CoA), EC 1.1.1.35
   (2S,3S)-3-hydroxy-2-methylbutanoyl-CoA(4-) + Nicotinamide adenine dinucleotide <=> 2-methylacetoacetyl-CoA(4-) + proton + Nicotinamide adenine dinucleotide - reduced  (cytosol)
   Genes: unknown gene and (A8A01_RS02780 or A8A01_RS08015)

79. Fatty-Acid- Coenzyme A Ligase (Tetradecanoate), EC 6.2.1.3
   ATP + Coenzyme A + tetradecanoate (n-C14:0) => AMP + Diphosphate + Tetradecanoyl-CoA (n-C14:0CoA)  (cytosol)
   Genes: A8A01_RS31160 or A8A01_RS23420 or A8A01_RS07320

80. C160 Fatty Acid Activation, EC 6.2.1.3
   ATP + Coenzyme A + Hexadecanoate (n-C16:0) => AMP + Palmitoyl-CoA (n-C16:0CoA) + Diphosphate  (cytosol)
   Genes: A8A01_RS23420 or A8A01_RS31160 or A8A01_RS07320

81. Fatty-Acid- Coenzyme A Ligase (Hexadecenoate)
   ATP + Coenzyme A + Hexadecenoate (n-C16:1) <=> AMP + Hexadecenoyl-CoA (n-C16:1CoA) + Diphosphate  (cytosol)
   Genes: A8A01_RS23420 or A8A01_RS31160 or A8A01_RS07320

82. C180 Fatty Acid Activation, EC 6.2.1.3
   ATP + Coenzyme A + octadecanoate (n-C18:0) => AMP + Diphosphate + Stearoyl-CoA (n-C18:0CoA)  (cytosol)
   Genes: A8A01_RS07320 or A8A01_RS31160 or A8A01_RS23420

83. C181 Fatty Acid Activation, EC 6.2.1.3
   ATP + Coenzyme A + octadecenoate (n-C18:1) => AMP + Octadecenoyl-CoA (n-C18:1CoA) + Diphosphate  (cytosol)
   Genes: A8A01_RS07320 or A8A01_RS31160 or A8A01_RS23420

84. fatty-acid--CoA ligase (ANTEISO15), EC 6.2.1.3
   ATP + Coenzyme A + Fatty acid (Anteiso-C15:0) <=> fa4coa,Anteiso-C15:0 CoA Anteisopentadecanoyl-CoA + AMP + Diphosphate  (cytosol)
   Genes: A8A01_RS07320 or A8A01_RS23420 or A8A01_RS31160

85. fatty-acid--CoA ligase (ANTEISO17), EC 6.2.1.3
   ATP + Coenzyme A + Fatty acid (Anteiso-C17:0) <=> fa12coa,Anteiso-C17:0 CoA Anteisoheptadecanoyl-CoA + AMP + Diphosphate  (cytosol)
   Genes: A8A01_RS23420 or A8A01_RS31160 or A8A01_RS07320

86. fatty-acid--CoA ligase (ISO14), EC 6.2.1.3
   ATP + Coenzyme A + Fatty acid (Iso-C14:0) <=> AMP + fa1coa,Iso-C14:0 CoA Isotetradecanoyl-CoA + Diphosphate  (cytosol)
   Genes: A8A01_RS31160 or A8A01_RS23420 or A8A01_RS07320

87. fatty-acid--CoA ligase (ISO15), EC 6.2.1.3
   ATP + Coenzyme A + Fatty acid (Iso-C15:0) <=> AMP + fa3coa,Iso-C15:0 CoA Isopentadecanoyl-CoA + Diphosphate  (cytosol)
   Genes: A8A01_RS07320 or A8A01_RS23420 or A8A01_RS31160

88. fatty-acid--CoA ligase (ISO16), EC 6.2.1.3
   ATP + Coenzyme A + Fatty acid (iso-C16:0) <=> AMP + fa6coa,Iso-C16:0 CoA Isohexadecanoyl-CoA + Diphosphate  (cytosol)
   Genes: A8A01_RS23420 or A8A01_RS31160 or A8A01_RS07320

89. fatty-acid--CoA ligase (ISO17), EC 6.2.1.3
   ATP + Coenzyme A + Fatty acid (Iso-C17:0) <=> AMP + fa11coa, Iso-C17:0 CoA Isoheptadecanoyl-CoA + Diphosphate  (cytosol)
   Genes: A8A01_RS07320 or A8A01_RS31160 or A8A01_RS23420

90. 3-hydroxyacyl-CoA dehydrogenase (acetoacetyl-CoA), EC 1.1.1.35
   Acetoacetyl-CoA + proton + Nicotinamide adenine dinucleotide - reduced <=> (S)-3-hydroxybutanoyl-CoA(4-) + Nicotinamide adenine dinucleotide  (cytosol)
   Genes: (A8A01_RS08015 or A8A01_RS02780) and unknown gene

91. 3-hydroxyacyl-CoA dehydratase (3-hydroxybutanoyl-CoA), EC 4.2.1.17
   (S)-3-hydroxybutanoyl-CoA(4-) <=> crotonoyl-CoA(4-) + Water  (cytosol)
   Genes: A8A01_RS02780 or A8A01_RS08015

92. 3-hydroxyacyl-CoA dehydrogenase (3-oxohexanoyl-CoA), EC 1.1.1.35
   3-Oxohexanoyl-CoA + proton + Nicotinamide adenine dinucleotide - reduced <=> (S)-3-Hydroxyhexanoyl-CoA + Nicotinamide adenine dinucleotide  (cytosol)
   Genes: (A8A01_RS08015 or A8A01_RS02780) and unknown gene

93. 3-hydroxyacyl-CoA dehydrogenase (3-oxooctanoyl-CoA), EC 1.1.1.35
   3-Oxooctanoyl-CoA + proton + Nicotinamide adenine dinucleotide - reduced <=> (S)-3-Hydroxyoctanoyl-CoA + Nicotinamide adenine dinucleotide  (cytosol)
   Genes: (A8A01_RS02780 or A8A01_RS08015) and unknown gene

94. 3-hydroxyacyl-CoA dehydratase (3-hydroxyoctanoyl-CoA), EC 4.2.1.17
   (S)-3-Hydroxyoctanoyl-CoA <=> Water + trans-Oct-2-enoyl-CoA  (cytosol)
   Genes: A8A01_RS02780 or A8A01_RS08015

95. 3-hydroxyacyl-CoA dehydrogenase (3-oxodecanoyl-CoA), EC 1.1.1.35
   3-Oxodecanoyl-CoA + proton + Nicotinamide adenine dinucleotide - reduced <=> (S)-3-Hydroxydecanoyl-CoA + Nicotinamide adenine dinucleotide  (cytosol)
   Genes: unknown gene and (A8A01_RS02780 or A8A01_RS08015)

96. 3-hydroxyacyl-CoA dehydratase (3-hydroxydecanoyl-CoA), EC 4.2.1.17
   (S)-3-Hydroxydecanoyl-CoA <=> trans-Dec-2-enoyl-CoA + Water  (cytosol)
   Genes: A8A01_RS02780 or A8A01_RS08015

97. 3-hydroxyacyl-CoA dehydrogenase (3-oxododecanoyl-CoA), EC 1.1.1.35
   3-Oxododecanoyl-CoA + proton + Nicotinamide adenine dinucleotide - reduced <=> (S)-3-Hydroxydodecanoyl-CoA + Nicotinamide adenine dinucleotide  (cytosol)
   Genes: unknown gene and (A8A01_RS02780 or A8A01_RS08015)

98. 3-hydroxyacyl-CoA dehydratase (3-hydroxydodecanoyl-CoA), EC 4.2.1.17
   (S)-3-Hydroxydodecanoyl-CoA <=> trans-Dodec-2-enoyl-CoA + Water  (cytosol)
   Genes: A8A01_RS08015 or A8A01_RS02780

99. 3-hydroxyacyl-CoA dehydrogenase (3-oxotetradecanoyl-CoA), EC 1.1.1.35
   3-Oxotetradecanoyl-CoA + proton + Nicotinamide adenine dinucleotide - reduced <=> (S)-3-Hydroxytetradecanoyl-CoA + Nicotinamide adenine dinucleotide  (cytosol)
   Genes: (A8A01_RS02780 or A8A01_RS08015) and unknown gene

100. 3-hydroxyacyl-CoA dehydratase (3-hydroxytetradecanoyl-CoA), EC 4.2.1.17
   (S)-3-Hydroxytetradecanoyl-CoA <=> Water + trans-Tetradec-2-enoyl-CoA  (cytosol)
   Genes: A8A01_RS02780 or A8A01_RS08015

101. 3-hydroxyacyl-CoA dehydrogenase (3-oxohexadecanoyl-CoA), EC 1.1.1.35
   3-oxopalmitoyl-CoA(4-) + proton + Nicotinamide adenine dinucleotide - reduced <=> (S)-3-Hydroxyhexadecanoyl-CoA + Nicotinamide adenine dinucleotide  (cytosol)
   Genes: unknown gene and (A8A01_RS08015 or A8A01_RS02780)

102. 3-hydroxyacyl-CoA dehydratase (3-hydroxyhexadecanoyl-CoA), EC 4.2.1.17
   (S)-3-Hydroxyhexadecanoyl-CoA <=> Water + trans-Hexadec-2-enoyl-CoA  (cytosol)
   Genes: A8A01_RS02780 or A8A01_RS08015

103. 3-hydroxyadipyl-CoA dehydrogenase (NADH), EC 1.1.1.35
   (3S)-3-Hydroxyadipyl-CoA + Nicotinamide adenine dinucleotide => proton + Nicotinamide adenine dinucleotide - reduced + 3-Oxoadipyl-CoA  (cytosol)
   Genes: unknown gene and (A8A01_RS02780 or A8A01_RS08015)

104. beta-ketoacyl-ACP synthase, EC 2.3.1.41
   Acetyl-ACP + proton + Malonyl-[acyl-carrier protein] => acyl carrier protein + Acetoacetyl-ACP + Carbon dioxide  (cytosol)
   Genes: ((A8A01_RS33380 or A8A01_RS06135 or A8A01_RS16570 or A8A01_RS04020 or A8A01_RS10805 or A8A01_RS01845) and (A8A01_RS07325 or A8A01_RS04040)) or A8A01_RS08065

105. 3-oxoacyl-[acyl-carrier-protein] reductase (n-C4:0), EC 1.1.1.100
   Acetoacetyl-ACP + proton + Nicotinamide adenine dinucleotide phosphate - reduced <=> (3R)-3-Hydroxyacyl-[acyl-carrier protein] + Nicotinamide adenine dinucleotide phosphate  (cytosol)
   Genes: A8A01_RS22235 or A8A01_RS04030 or A8A01_RS22935 or A8A01_RS33395 or A8A01_RS00055 or A8A01_RS02685 or A8A01_RS20445 or A8A01_RS25700 or A8A01_RS16555 or A8A01_RS26115 or A8A01_RS10585 or A8A01_RS06725 or A8A01_RS00430 or A8A01_RS06545 or A8A01_RS00460 or A8A01_RS00300 or A8A01_RS26775 or A8A01_RS20510

Subsystem: Fatty acid synthesis